Wybutosine-tRNA(Phe) biosynthesis in Aspergillus tanneri

Class: tRNA modification. Proteins placed by automatic annotation (unreviewed entries).

Member: tRNA 4-demethylwyosine synthase (AdoMet-dependent) (EC 4.1.3.44). Genes: EYZ11_009596 (A0A4S3J7I9)
  N(1)-methylguanosine(37) in tRNA(Phe) + pyruvate + S-adenosyl-L-methionine = 4-demethylwyosine(37) in tRNA(Phe) + 5'-deoxyadenosine + L-methionine + CO2 + H2O [RHEA:36347]
Member: tRNA(Phe) (4-demethylwyosine(37)-C(7)) aminocarboxypropyltransferase (EC 2.5.1.114). Genes: EYZ11_002647 (A0A4S3JQE0)
  4-demethylwyosine(37) in tRNA(Phe) + S-adenosyl-L-methionine = 4-demethyl-7-[(3S)-3-amino-3-carboxypropyl]wyosine(37) in tRNA(Phe) + S-methyl-5'-thioadenosine + H(+) [RHEA:36355]
